Histidine biosynthesis in Haladaptatus halobius PSR5

Genome GCF_020618475.1 (Euryarchaeota); 10 of 11 orthologous groups present.

- PrsA, Phosphoribosylpyrophosphate synthetase (COG0462; EC 2.7.6.1): LIW51_RS15800 (WP_227375053.1, 291 aa)
- HisG, ATP phosphoribosyltransferase (COG0040; EC 2.4.2.17): LIW51_RS14220 (WP_227374768.1, 282 aa)
- HisI2, Phosphoribosyl-ATP pyrophosphohydrolase (COG0140; EC 3.6.1.31): LIW51_RS00960 (WP_227375396.1, 94 aa)
- HisI1, Phosphoribosyl-AMP cyclohydrolase (COG0139; EC 3.5.4.19): LIW51_RS15825 (WP_227375058.1, 133 aa)
- HisA, Phosphoribosylformimino-5-aminoimidazole carboxamide ribonucleotide (ProFAR) isomerase (COG0106; EC 5.3.1.16): LIW51_RS15905 (WP_227375074.1, 240 aa)
- HisF, Imidazole glycerol-phosphate, synthase subunit (COG0107; EC 4.3.2.10): LIW51_RS04420 (WP_227376011.1, 271 aa)
- HisH, Imidazole glycerol-phosphate synthase, glutamine amidotransferase subunit (COG0118; EC 4.3.2.10): LIW51_RS10030 (WP_227374001.1, 214 aa), LIW51_RS14985 (WP_227374904.1, 224 aa)
- HisB2, Imidazole glycerol-phosphate dehydratase (COG0131; EC 4.2.1.19): LIW51_RS15895 (WP_227375072.1, 195 aa)
- HIS2, Histidinol phosphatase, PHP family (COG1387; EC 3.1.3.15): LIW51_RS01880 (WP_227375558.1, 259 aa), LIW51_RS05520 (WP_227376214.1, 579 aa)
- HisD, Histidinol dehydrogenase (COG0141; EC 1.1.1.23): LIW51_RS08215 (WP_227373555.1, 422 aa)
Not found in this genome: HisB1/GmhB (COG0241)
